Tetrahydrofolate biosynthesis in Agromyces badenianii

Class: Cofactor biosynthesis. Proteins placed by automatic annotation (unreviewed entries).

Sub-pathway: 2-amino-4-hydroxy-6-hydroxymethyl-7,8-dihydropteridine diphosphate from 7,8-dihydroneopterin triphosphate
Step 3 of 4: dihydroneopterin aldolase (EC 4.1.2.25). Genes: folB (DCE93_11845, A0A2S0X0A2)
  7,8-dihydroneopterin = 6-hydroxymethyl-7,8-dihydropterin + glycolaldehyde [RHEA:10540]
Step 4 of 4: 2-amino-4-hydroxy-6-hydroxymethyldihydropteridine diphosphokinase (EC 2.7.6.3). Genes: folK (DCE93_11840, A0A2S0WY25)
  6-hydroxymethyl-7,8-dihydropterin + ATP = (7,8-dihydropterin-6-yl)methyl diphosphate + AMP + H(+) [RHEA:11412]

Sub-pathway: 7,8-dihydrofolate from 2-amino-4-hydroxy-6-hydroxymethyl-7,8-dihydropteridine diphosphate and 4-aminobenzoate
Step 1 of 2: dihydropteroate synthase (EC 2.5.1.15). Genes: folP (DCE93_11850, A0A2S0WY68)
  (7,8-dihydropterin-6-yl)methyl diphosphate + 4-aminobenzoate = 7,8-dihydropteroate + diphosphate [RHEA:19949]

Sub-pathway: 5,6,7,8-tetrahydrofolate from 7,8-dihydrofolate
Step 1 of 1: dihydrofolate reductase (EC 1.5.1.3). Genes: DCE93_05620 (A0A2S0WZP6)
  (6S)-5,6,7,8-tetrahydrofolate + NADP(+) = 7,8-dihydrofolate + NADPH + H(+) [RHEA:15009]

Not placed at a step:
Other members. Genes: folP (DCE93_03145, A0A2S0WTW5)
